MapMan bin: Carbohydrate metabolism > trehalose metabolism > trehalase
Species: Oryza sativa ssp. indica
Database: MapMan bin assignment (PLAZA 5.0)
Identifier: 3.3.3
Parent bin: Carbohydrate metabolism > trehalose metabolism

Genes assigned to this bin (1):
- OsR498G1019057600.01
